One subsystem of AGORA2 Paraprevotella clara YIT 11840, a genome-scale metabolic model of Paraprevotella clara YIT 11840, version 2.01: 14 reactions and 21 genes.
Reactions are grouped by the subsystem they have in other AGORA2 strains.

1. S-adenosylhomocysteine nucleosidase reversible, EC 3.2.2.9
   S-Adenosyl-L-homocysteine + Water <=> Adenine + S-Ribosyl-L-homocysteine  (cytoplasm)
   Genes: g.27713.CDS.1211 and g.27713.CDS.1211

2. S-ribosylhomocysteine cleavage enzyme, EC 4.4.1.21
   S-Ribosyl-L-homocysteine => 4,5-dihydroxy-2,3-pentanedione + L-homocysteine  (cytoplasm)
   Genes: g.27713.CDS.1425

3. O-Acetyl-L-homoserine acetate-lyase, EC 2.5.1.49
   O-Acetyl-L-homoserine + Reduced thioredoxin + thiosulfate(2-) <=> Acetate + proton + L-homocysteine + Sulfite + Oxidized thioredoxin  (cytoplasm)
   Genes: 762968.3.peg.3353 or 762968.3.peg.561

4. cysteine synthase (Thiosulfate), EC 2.5.1.47
   O-Acetyl-L-serine + Reduced thioredoxin + thiosulfate(2-) <=> Acetate + L-cysteine + proton + Sulfite + Oxidized thioredoxin  (cytoplasm)
   Genes: 762968.3.peg.560

5. Cystathionine Beta-Synthase, EC 4.2.1.22
   L-homocysteine + L-serine => L-cystathionine + Water  (cytoplasm)
   Genes: 762968.3.560_5.peg

6. cystathionine b-lyase, EC 4.4.1.8
   L-cystathionine + Water => L-homocysteine + Ammonium + Pyruvate  (cytoplasm)
   Genes: 762968.3.2742_18.peg

7. Methionine Synthase, EC 2.1.1.13
   5-Methyltetrahydrofolate + L-homocysteine => proton + L-methionine + 5,6,7,8-Tetrahydrofolate  (cytoplasm)
   Genes: 762968.3.1422.peg or 762968.3.1692.peg

8. Methionine Adenosyltransferase, EC 2.5.1.6
   ATP + Water + L-methionine => S-Adenosyl-L-methionine + hydrogenphosphate + Diphosphate  (cytoplasm)
   Genes: g.27713.CDS.1397

9. O-acetylhomoserine (thiol)-lyase, EC 2.5.1.49
   O-Acetyl-L-homoserine + Hydrogen sulfide => Acetate + proton + L-homocysteine  (cytoplasm)
   Genes: 762968.3.3353.peg or 762968.3.561.peg

10. homoserine O-succinyltransferase, EC 2.3.1.46
   L-homoserine + Succinyl-CoA => Coenzyme A + O-Succinyl-L-homoserine  (cytoplasm)
   Genes: 762968.3.932.peg

11. 3-Mercaptopyruvate Sulfurtransferase, EC 2.8.1.2
   hydrogen cyanide + 3-mercaptopyruvate => proton + Pyruvate + thiocyanate  (cytoplasm)
   Genes: g.27713.CDS.137

12. Serine acetyltransferase (EC 2.3.1.30)
   Acetyl-CoA + L-serine => O-Acetyl-L-serine + Coenzyme A  (cytoplasm)
   Genes: 762968.3.1077_1.peg or 762968.3.1227_1.peg or 762968.3.1463_1.peg or 762968.3.3044_4.peg or 762968.3.3091_4.peg or 762968.3.3099_1.peg

13. cysteine synthase, EC 2.5.1.47
   O-Acetyl-L-serine + Hydrogen sulfide => Acetate + L-cysteine + proton  (cytoplasm)
   Genes: 762968.3.560_5.peg

14. L-Serine Ammonia-Lyase Ec:4.3.1.17
   L-serine => Ammonium + Pyruvate  (cytoplasm)
   Genes: g.27713.CDS.1892

Genes: g.27713.CDS.1211, 762968.3.3353.peg, 762968.3.561.peg, 762968.3.peg.3353, 762968.3.peg.561, 762968.3.560_5.peg, 762968.3.peg.560, 762968.3.2742_18.peg, 762968.3.932.peg, g.27713.CDS.137, g.27713.CDS.1397, 762968.3.1422.peg, 762968.3.1692.peg, g.27713.CDS.1425, 762968.3.1077_1.peg, 762968.3.1227_1.peg, 762968.3.1463_1.peg, 762968.3.3044_4.peg, 762968.3.3091_4.peg, 762968.3.3099_1.peg, g.27713.CDS.1892

Subsystem: Methionine and cysteine metabolism